Monobactam biosynthesis - Pseudomonas cannabina pv. alisalensis
KEGG pathway pcab00261
Organism: Pseudomonas cannabina pv. alisalensis (Prokaryotes > Bacteria > other Gammaproteobacteria > Pseudomonas)
Genes are placed on KEGG's reference pathway by orthology. The organism may not use every step.
Class: Metabolism > Biosynthesis of other secondary metabolites

Monobactams are beta-lactam antibiotics containing a monocyclic beta-lactam nucleus, which is structurally different from penicillin and cephalosporin core structures with another fused ring. This diagram shows biosynthesis of nocardicin A, a naturally occurring monobactam, via the pentapeptide formed by condensation of L-4-hydroxyphenylglycine (L-pHPG), L-arginine and L-serine. Other naturally occurring monobactams are also shown but the biosynthetic pathway is not yet fully characterized. Sulfazecin and other 3-aminomonobactamic acid derivatives are derived from serine or threonine, and tabtoxinine-beta-lactam is a phytotoxin. Aztreonam, a synthetic monobactam originally isolated as SQ 26,180 from Chromobacterium violaceum, is the first clinically used monobactam.

Reactions:
- L-4-Hydroxyphenylglycine + L-Arginine + L-Serine => Nocardicin G. 5 ATP + 3 L-4-Hydroxyphenylglycine + L-Arginine + L-Serine + H2O <=> 5 AMP + 5 Diphosphate + Nocardicin G + L-4-Hydroxyphenylglycyl-L-arginine (R10880). Catalysed by MbtH protein: JGS08_17150.
- L-Aspartate => 4-Phospho-L-aspartate. ATP + L-Aspartate <=> ADP + 4-Phospho-L-aspartate (R00480, EC 2.7.2.4). Catalysed by aspartate kinase: JGS08_07030.
- Sulfate => Adenylyl sulfate. ATP + Sulfate <=> Diphosphate + Adenylyl sulfate (R00529, EC 2.7.7.4). Catalysed by bifunctional enzyme CysN/CysC: cysN (JGS08_21605); sulfate adenylyltransferase subunit 2: cysD (JGS08_21610).
- Pyruvate + L-Aspartate 4-semialdehyde => (2S,4S)-4-Hydroxy-2,3,4,5-tetrahydrodipicolinate. L-Aspartate 4-semialdehyde + Pyruvate <=> (2S,4S)-4-Hydroxy-2,3,4,5-tetrahydrodipicolinate + H2O (R10147, EC 4.3.3.7). Catalysed by 4-hydroxy-tetrahydrodipicolinate synthase: JGS08_08540, JGS08_24660.
- (2S,4S)-4-Hydroxy-2,3,4,5-tetrahydrodipicolinate => 2,3,4,5-Tetrahydrodipicolinate. 2,3,4,5-Tetrahydrodipicolinate + NAD+ + H2O <=> (2S,4S)-4-Hydroxy-2,3,4,5-tetrahydrodipicolinate + NADH + H+ (R04198, EC 1.17.1.8). Catalysed by 4-hydroxy-tetrahydrodipicolinate reductase: dapB (JGS08_21945).
- (2S,4S)-4-Hydroxy-2,3,4,5-tetrahydrodipicolinate => 2,3,4,5-Tetrahydrodipicolinate. 2,3,4,5-Tetrahydrodipicolinate + NADP+ + H2O <=> (2S,4S)-4-Hydroxy-2,3,4,5-tetrahydrodipicolinate + NADPH + H+ (R04199, EC 1.17.1.8). Catalysed by 4-hydroxy-tetrahydrodipicolinate reductase: dapB.
- Tabtoxinine-beta-lactam => N1-Acetyl-tabtoxinine-beta-lactam. Acetyl-CoA + Tabtoxinine-beta-lactam <=> CoA + N1-Acetyl-tabtoxinine-beta-lactam (R10893, EC 2.3.1.-). Catalysed by acetyltransferase: JGS08_23380.

Other genes on the map:
- asd (JGS08_16945): aspartate-semialdehyde dehydrogenase [K00133; EC 1.2.1.11]

Compounds on the reference map, across all species:
S-Adenosyl-L-methionine; Pyruvate; L-Aspartate; Sulfate; L-Arginine; L-Serine; L-Tyrosine; L-Threonine; Adenylyl sulfate; L-Aspartate 4-semialdehyde; Isonocardicin A; 3-(4-Hydroxyphenyl)pyruvate; Nocardicin E; Nocardicin A; 4-Phospho-L-aspartate; (S)-4-Hydroxymandelate; 4-Hydroxyphenylglyoxylate; 2,3,4,5-Tetrahydrodipicolinate; N-Acetyl-L-2-amino-6-oxopimelate; L-4-Hydroxyphenylglycine; SQ 26180; Nocardicin C; Isonocardicin C; Nocardicin G; (2S,4S)-4-Hydroxy-2,3,4,5-tetrahydrodipicolinate; C20911; C20912; C20913; C20914; C20915; C20916; Tabtoxin; Tabtoxinine-beta-lactam; Isotabtoxin; Tabtoxinine-delta-lactam; N1-Acetyl-tabtoxinine-beta-lactam; Sulfazecin; MM 42842; 3alpha-Hydroxy-3-aminoacylmonobactamic acid

Related pathways:
- Alanine, aspartate and glutamate metabolism; Glycine, serine and threonine metabolism; Lysine biosynthesis; Phenylalanine, tyrosine and tryptophan biosynthesis
